Glycolysis in Scopus umbretta

Class: Carbohydrate degradation. Proteins placed by automatic annotation (unreviewed entries).

Sub-pathway: D-glyceraldehyde 3-phosphate and glycerone phosphate from D-glucose
Step 1 of 4: hexokinase (EC 2.7.1.1); glucokinase (EC 2.7.1.2). Genes: Hk1_0 (SCOUMB_R04077, A0A7L4HMJ3), Hk2 (SCOUMB_R07695, A0A7L4HQM4), Hk1_1 (SCOUMB_R01033, A0A7L4ID59)
  D-glucose + ATP = D-glucose 6-phosphate + ADP + H(+) [RHEA:17825]
  a D-hexose + ATP = a D-hexose 6-phosphate + ADP + H(+) [RHEA:22740]
  D-fructose + ATP = D-fructose 6-phosphate + ADP + H(+) [RHEA:16125]
Step 1 of 4: hexokinase (EC 2.7.1.1); glucokinase (EC 2.7.1.2); mannokinase (EC 2.7.1.7). Genes: Hk3 (SCOUMB_R02795, A0A7L4HJU8), Gck (SCOUMB_R05058, A0A7L4I2I6)
  D-glucose + ATP = D-glucose 6-phosphate + ADP + H(+) [RHEA:17825]
  a D-hexose + ATP = a D-hexose 6-phosphate + ADP + H(+) [RHEA:22740]
  D-fructose + ATP = D-fructose 6-phosphate + ADP + H(+) [RHEA:16125]
  D-mannose + ATP = D-mannose 6-phosphate + ADP + H(+) [RHEA:11028]
Step 3 of 4: 6-phosphofructokinase (EC 2.7.1.11). Genes: Pfkl (SCOUMB_R08820, A0A7L4HK18), Pfkm_0 (SCOUMB_R05038, A0A7L4HT84), Pfkm_1 (SCOUMB_R05039, A0A7L4HVC9), Pfkp (SCOUMB_R10126, A0A7L4I813)
  beta-D-fructose 6-phosphate + ATP = beta-D-fructose 1,6-bisphosphate + ADP + H(+) [RHEA:16109]
Step 4 of 4: fructose-bisphosphate aldolase (EC 4.1.2.13). Genes: Aldoa (SCOUMB_R00669, A0A7L4HLY3), Aldob (SCOUMB_R04036, A0A7L4I2D1), Aldoc (SCOUMB_R08739, A0A7L4IA20)
  beta-D-fructose 1,6-bisphosphate = D-glyceraldehyde 3-phosphate + dihydroxyacetone phosphate [RHEA:14729]

Sub-pathway: D-glyceraldehyde 3-phosphate from glycerone phosphate
Step 1 of 1: triose-phosphate isomerase (EC 5.3.1.1); methylglyoxal synthase (EC 4.2.3.3). Genes: Tpi1 (SCOUMB_R05077, A0A7L4HPQ8)
  D-glyceraldehyde 3-phosphate = dihydroxyacetone phosphate [RHEA:18585]
  dihydroxyacetone phosphate = methylglyoxal + phosphate [RHEA:17937]

Sub-pathway: pyruvate from D-glyceraldehyde 3-phosphate
Step 1 of 5: glyceraldehyde-3-phosphate dehydrogenase (phosphorylating) (EC 1.2.1.12); glyceraldehyde-3-phosphate dehydrogenase (NAD(P)(+)) (phosphorylating) (EC 1.2.1.59). Genes: Gapdh (SCOUMB_R09243, A0A7L4I6T8)
  D-glyceraldehyde 3-phosphate + phosphate + NAD(+) = (2R)-3-phospho-glyceroyl phosphate + NADH + H(+) [RHEA:10300]
  S-nitroso-L-cysteinyl-[GAPDH] + L-cysteinyl-[protein] = L-cysteinyl-[GAPDH] + S-nitroso-L-cysteinyl-[protein] [RHEA:66684]
Step 2 of 5: phosphoglycerate kinase (EC 2.7.2.3). Genes: Pgk (SCOUMB_R02651, A0A7L4HTP7)
  (2R)-3-phosphoglycerate + ATP = (2R)-3-phospho-glyceroyl phosphate + ADP [RHEA:14801]
Step 4 of 5: phosphopyruvate hydratase (EC 4.2.1.11). Genes: Eno1 (SCOUMB_R05494, A0A7L4HLI0)
  (2R)-2-phosphoglycerate = phosphoenolpyruvate + H2O [RHEA:10164]
Step 5 of 5: pyruvate kinase (EC 2.7.1.40). Genes: Pkm (SCOUMB_R11268, A0A7L4IEZ9)
  pyruvate + ATP = phosphoenolpyruvate + ADP + H(+) [RHEA:18157]

Not placed at a step:
Other members. Genes: Eno2 (SCOUMB_R05078, A0A7L4HN87)
